KBase model GCF_001488575.1: beta-Alanine metabolism
Organism: Halobacterium hubeiense
4 reactions and 5 genes.
The model file names no subsystems; reactions are grouped by the subsystem or pathway that their identifiers have in BiGG, VMH, KEGG or MetaCyc, so a group may be only a fragment of its pathway.

1. 3-Hydroxypropionyl-CoA hydro-lyase, EC 4.2.1.116, 4.2.1.17
   3-Hydroxypropanoyl-CoA <-> H2O + Acrylyl-CoA  (cytosol)
   Genes: HHUB_RS11165 and HHUB_RS02845

2. L-aspartate 1-carboxy-lyase (beta-alanine-forming), EC 4.1.1.11, 4.1.1.15
   L-Aspartate + H+ -> CO2 + beta-Alanine  (cytosol)

3. 3-aminopropanal:NAD+ oxidoreductase, EC 1.2.1.-, 1.2.1.19, 1.2.1.3
   NADH + 2 H+ + beta-Alanine <-> H2O + NAD + 3-Aminopropanal  (cytosol)
   Genes: HHUB_RS06755 and xacF [HHUB_RS13240] and HHUB_RS09460

4. (R)-Pantoate:beta-alanine ligase (AMP-forming), EC 6.3.2.1
   ATP + beta-Alanine + Pantoate -> PPi + AMP + 2 H+ + PAN  (cytosol)